Gene Silencing by RNA

Organism: Canis familiaris
Source: Reactome R-CFA-211000; GO: regulatory ncRNA-mediated gene silencing (GO:0031047)

Inferred computationally, by protein orthology, from the curated human pathway; names of forms and residue numbers follow that pathway's proteins.

Parent pathway: Gene expression (Transcription)
Sub-pathways:
- Transcriptional regulation by small RNAs
- Small interfering RNA (siRNA) biogenesis
- MicroRNA (miRNA) biogenesis
- Post-transcriptional silencing by small RNAs

References, PMID: 19239886, 15741316, 19412884, 16510870, 17560368, 25565029, 21755468, 19165215

Participating genes (sub-pathways included) (47): A0A8I3MSU0, A0A8I3NGV0, A0A8I3NWA6, A0A8I3NZV6, A0A8I3Q3X7, AGO1, AGO2, AGO3, DICER1, H2AC16, H2AC4, H2AC6, H2AJ, H2AX, H2AZ2, H2BC10, H2BC15, H2BC2, H2BC21, H2BC26, H2BC27, H2BC3, H3C4, IPO8, LOC119867697, LOC119867725, LOC119877881, LOC119877882, LOC612779, POLR2A, POLR2B, POLR2C, POLR2D, POLR2E, POLR2G, POLR2H, POLR2I, POLR2J, POLR2L, PRKRA, RAN, TARBP2, TNRC6A, TNRC6B, TNRC6C, TSN, TSNAX